Phosphatidylinositol phosphate biosynthesis in Sitta europaea

Class: Phospholipid metabolism. Proteins placed by automatic annotation (unreviewed entries).

Member: phosphatidylinositol-4,5-bisphosphate 3-kinase (EC 2.7.1.153); non-specific serine/threonine protein kinase (EC 2.7.11.1); phosphatidylinositol 3-kinase (EC 2.7.1.137); phosphatidylinositol-4-phosphate 3-kinase (EC 2.7.1.154). Genes: Pik3cg (SITEUR_R11853, A0A7L1UUH1)
  a 1,2-diacyl-sn-glycero-3-phospho-(1D-myo-inositol-4,5-bisphosphate) + ATP = a 1,2-diacyl-sn-glycero-3-phospho-(1D-myo-inositol-3,4,5-trisphosphate) + ADP + H(+) [RHEA:21292]
  L-seryl-[protein] + ATP = O-phospho-L-seryl-[protein] + ADP + H(+) [RHEA:17989]
  a 1,2-diacyl-sn-glycero-3-phospho-(1D-myo-inositol) + ATP = a 1,2-diacyl-sn-glycero-3-phospho-(1D-myo-inositol-3-phosphate) + ADP + H(+) [RHEA:12709]
  a 1,2-diacyl-sn-glycero-3-phospho-(1D-myo-inositol 4-phosphate) + ATP = a 1,2-diacyl-sn-glycero-3-phospho-(1D-myo-inositol-3,4-bisphosphate) + ADP + H(+) [RHEA:18373]
Member: phosphatidylinositol-4,5-bisphosphate 3-kinase (EC 2.7.1.153); phosphatidylinositol 3-kinase (EC 2.7.1.137). Genes: Pik3cd (SITEUR_R10497, A0A7L1V993)
  a 1,2-diacyl-sn-glycero-3-phospho-(1D-myo-inositol-4,5-bisphosphate) + ATP = a 1,2-diacyl-sn-glycero-3-phospho-(1D-myo-inositol-3,4,5-trisphosphate) + ADP + H(+) [RHEA:21292]
  1-octadecanoyl-2-(5Z,8Z,11Z,14Z)-eicosatetraenoyl-sn-glycero-3-phospho-1D-myo-inositol 4,5-bisphosphate + ATP = 1-octadecanoyl-2-(5Z,8Z,11Z,14Z-eicosatetraenoyl)-sn-glycero-3-phospho-(1D-myo-inositol 3,4,5-triphosphate) + ADP + H(+) [RHEA:43396]
  a 1,2-diacyl-sn-glycero-3-phospho-(1D-myo-inositol) + ATP = a 1,2-diacyl-sn-glycero-3-phospho-(1D-myo-inositol-3-phosphate) + ADP + H(+) [RHEA:12709]
